# Valine, leucine and isoleucine biosynthesis - Ferriphaselus amnicola
KEGG pathway fam00290
Organism: Ferriphaselus amnicola (Prokaryotes > Bacteria > Betaproteobacteria > Ferriphaselus)
Projected from a reference pathway through KEGG orthologs, so not all of it need apply to this organism.
Only part of this genome's gene assignments is listed here.
Class: Metabolism > Amino acid metabolism

[Leucine biosynthesis, 2-oxoisovalerate => 2-oxoisocaproate (module M00432, complete in this genome)]
(1) 3-Methyl-2-oxobutanoic acid + Acetyl-CoA => alpha-Isopropylmalate. alpha-Isopropylmalate + CoA <=> Acetyl-CoA + 3-Methyl-2-oxobutanoic acid + H2O (R01213, EC 2.3.3.13). Catalysed by 2-isopropylmalate synthase: OYT1_ch2148.
(2) alpha-Isopropylmalate <=> (2R,3S)-3-Isopropylmalate. alpha-Isopropylmalate <=> 2-Isopropylmaleate + H2O (R03968, EC 4.2.1.33). Catalysed by 3-isopropylmalate/(R)-2-methylmalate dehydratase large subunit: OYT1_ch1742; 3-isopropylmalate/(R)-2-methylmalate dehydratase small subunit: OYT1_ch1740. Then: (2R,3S)-3-Isopropylmalate <=> 2-Isopropylmaleate + H2O (R04001, EC 4.2.1.33). Catalysed by 3-isopropylmalate/(R)-2-methylmalate dehydratase large subunit: OYT1_ch1742; 3-isopropylmalate/(R)-2-methylmalate dehydratase small subunit: OYT1_ch1740.
(3) (2R,3S)-3-Isopropylmalate => 4-Methyl-2-oxopentanoate. (2R,3S)-3-Isopropylmalate + NAD+ <=> (2S)-2-Isopropyl-3-oxosuccinate + NADH + H+ (R04426, EC 1.1.1.85). Catalysed by 3-isopropylmalate dehydrogenase: OYT1_ch1739. Then: 4-Methyl-2-oxopentanoate + CO2 <=> (2S)-2-Isopropyl-3-oxosuccinate (R01652). Non-enzymatic.

[Isoleucine biosynthesis, threonine => 2-oxobutanoate => isoleucine (module M00570, complete in this genome)]
(1) L-Threonine => 2-Oxobutanoate. L-Threonine <=> 2-Oxobutanoate + Ammonia (R00996, EC 4.3.1.19). Catalysed by threonine dehydratase: OYT1_ch2510.
(2) 2-Oxobutanoate => (S)-2-Aceto-2-hydroxybutanoate. Pyruvate + 2-Oxobutanoate <=> (S)-2-Aceto-2-hydroxybutanoate + CO2 (R08648, EC 2.2.1.6). Catalysed by acetolactate synthase I/II/III large subunit: OYT1_ch2081; acetolactate synthase I/III small subunit: OYT1_ch2080.
(3) (S)-2-Aceto-2-hydroxybutanoate <=> (R)-3-Hydroxy-3-methyl-2-oxopentanoate. Reaction R05069.
(4) (R)-3-Hydroxy-3-methyl-2-oxopentanoate <=> (R)-2,3-Dihydroxy-3-methylpentanoate. Reaction R05068.
(5) (R)-2,3-Dihydroxy-3-methylpentanoate => (S)-3-Methyl-2-oxopentanoic acid. Reaction R05070.
(6) (S)-3-Methyl-2-oxopentanoic acid => L-Isoleucine. L-Isoleucine + 2-Oxoglutarate <=> (S)-3-Methyl-2-oxopentanoic acid + L-Glutamate (R02199, EC 2.6.1.42). Catalysed by branched-chain amino acid aminotransferase: OYT1_ch1527.

[Isoleucine biosynthesis, pyruvate => 2-oxobutanoate (module M00535, partly present)]
(1) Pyruvate => (R)-2-Methylmalate. Reaction R07399.
(2) (R)-2-Methylmalate => 2-Methylmaleate. (R)-2-Methylmalate <=> 2-Methylmaleate + H2O (R03896, EC 4.2.1.35). Catalysed by 3-isopropylmalate/(R)-2-methylmalate dehydratase large subunit: OYT1_ch1742; 3-isopropylmalate/(R)-2-methylmalate dehydratase small subunit: OYT1_ch1740.
(3) 2-Methylmaleate => D-erythro-3-Methylmalate. 2-Methylmaleate + H2O <=> D-erythro-3-Methylmalate (R03898, EC 4.2.1.35). Catalysed by 3-isopropylmalate/(R)-2-methylmalate dehydratase large subunit: OYT1_ch1742; 3-isopropylmalate/(R)-2-methylmalate dehydratase small subunit: OYT1_ch1740.
(4) D-erythro-3-Methylmalate => 2-Oxobutanoate. 2-Oxobutanoate + CO2 + NADH + H+ <=> D-erythro-3-Methylmalate + NAD+ (R00994, EC 1.1.1.85). Catalysed by 3-isopropylmalate dehydrogenase: OYT1_ch1739.

[Further reactions]
- Pyruvate => (S)-2-Acetolactate. (S)-2-Acetolactate + CO2 <=> 2 Pyruvate (R00226, EC 2.2.1.6). Catalysed by acetolactate synthase I/II/III large subunit: OYT1_ch2081; acetolactate synthase I/III small subunit: OYT1_ch2080.
- 3-Methyl-2-oxobutanoic acid => L-Valine. L-Valine + 2-Oxoglutarate <=> 3-Methyl-2-oxobutanoic acid + L-Glutamate (R01214, EC 2.6.1.42). Catalysed by branched-chain amino acid aminotransferase: OYT1_ch1527.
- 3-Methyl-2-oxobutanoic acid <=> L-Valine. L-Valine + Pyruvate <=> 3-Methyl-2-oxobutanoic acid + L-Alanine (R01215, EC 2.6.1.66). Catalysed by alanine-synthesizing transaminase: OYT1_ch0531.
- L-Leucine <=> 4-Methyl-2-oxopentanoate. L-Leucine + 2-Oxoglutarate <=> 4-Methyl-2-oxopentanoate + L-Glutamate (R01090, EC 2.6.1.42). Catalysed by branched-chain amino acid aminotransferase: OYT1_ch1527.

[Modules complete in this genome]
- Valine/isoleucine biosynthesis, pyruvate => valine / 2-oxobutanoate => isoleucine (M00019)
- Isoleucine biosynthesis, threonine => 2-oxobutanoate => isoleucine (M00570)
- Leucine biosynthesis, 2-oxoisovalerate => 2-oxoisocaproate (M00432)
